One subsystem of EMBL GEMs Frateuria aurantia DSM 6220, a genome-scale metabolic model of Frateuria aurantia DSM 6220: 15 reactions and 19 genes.
The model file names no subsystems; reactions are grouped by the subsystem or pathway that their identifiers have in BiGG, VMH, KEGG or MetaCyc, so a group may be only a fragment of its pathway.

1. Alcohol dehydrogenase (ethanol, NADP), EC 1.1.1.1, 1.1.1.184, 1.1.1.2
   Ethanol + NADP+ ⇌ Acetaldehyde + H+ + NADPH  (cytosol)
   Genes: WP_014402673.1

2. Enolase, EC 4.2.1.11
   D-Glycerate 2-phosphate ⇌ H2O + Phosphoenolpyruvate  (cytosol)
   Genes: WP_014403277.1

3. Pyruvate kinase, EC 2.7.1.40
   ADP + H+ + Phosphoenolpyruvate → ATP + Pyruvate  (cytosol)
   Genes: WP_014401889.1 or WP_014402833.1

4. Phosphoenolpyruvate synthase, EC 2.7.9.2
   ATP + H2O + Pyruvate → AMP + 2 H+ + Phosphoenolpyruvate + Phosphate  (cytosol)
   Genes: WP_014403892.1

5. Fructose-bisphosphatase, EC 3.1.3.11
   D-Fructose 1,6-bisphosphate + H2O → D-Fructose 6-phosphate + Phosphate  (cytosol)
   Genes: WP_014401541.1

6. Glucose-6-phosphate isomerase, EC 5.3.1.9
   D-Glucose 6-phosphate ⇌ D-Fructose 6-phosphate  (cytosol)
   Genes: WP_014402029.1 or WP_014402034.1

7. Phosphoglycerate mutase, EC 5.4.2.12
   D-Glycerate 2-phosphate ⇌ 3-Phospho-D-glycerate  (cytosol)
   Genes: WP_014401595.1 or WP_014401603.1 or WP_014401934.1

8. Phosphoglycerate kinase, EC 2.7.2.3
   3-Phospho-D-glycerate + ATP ⇌ 3-Phospho-D-glyceroyl phosphate + ADP  (cytosol)
   Genes: WP_014404325.1

9. Glyceraldehyde-3-phosphate dehydrogenase, EC 1.2.1.59
   Glyceraldehyde 3-phosphate + NAD+ + Phosphate ⇌ 3-Phospho-D-glyceroyl phosphate + H+ + NADH  (cytosol)
   Genes: WP_014401886.1

10. Triose-phosphate isomerase, EC 5.3.1.1
   Dihydroxyacetone phosphate ⇌ Glyceraldehyde 3-phosphate  (cytosol)
   Genes: WP_014403380.1

11. Glucose-6-phosphate phosphatase, EC 3.1.3.9
   D-Glucose 6-phosphate + H2O → D-Glucose + Phosphate  (cytosol)
   Genes: WP_014402110.1

12. Hexokinase (D-glucose:ATP), EC 2.7.1.2
   ATP + D-Glucose → ADP + D-Glucose 6-phosphate + H+  (cytosol)
   Genes: WP_014404483.1 or WP_083841156.1

13. Glycogen phosphorylase
   Glycogen + Phosphate → D-Glucose 1-phosphate  (cytosol)

14. Glucose-1-phosphate adenylyltransferase, EC 2.7.7.27
   ATP + D-Glucose 1-phosphate + H+ → ADPglucose + Diphosphate  (cytosol)
   Genes: WP_014403420.1

15. Glycogen synthase (ADPGlc), EC 2.4.1.21
   ADPglucose → ADP + Glycogen + H+  (cytosol)
   Genes: WP_014401976.1

Genes: WP_014402673.1, WP_014403277.1, WP_014401541.1, WP_014402110.1, WP_014401886.1, WP_014401976.1, WP_014403420.1, WP_014404483.1, WP_083841156.1, WP_014402029.1, WP_014402034.1, WP_014404325.1, WP_014401595.1, WP_014401603.1, WP_014401934.1, WP_014403892.1, WP_014401889.1, WP_014402833.1, WP_014403380.1

Subsystem: Glycolysis / Gluconeogenesis